Galactose metabolism in Lacticaseibacillus paracasei ATCC 334

Class: Carbohydrate metabolism. Proteins placed by automatic annotation (unreviewed entries).

Member: UDP-glucose 4-epimerase (EC 5.1.3.2). Genes: LSEI_0665 (Q03BB7)
  UDP-alpha-D-glucose = UDP-alpha-D-galactose [RHEA:22168]
